Pathway: N-Glycan biosynthesis - Pyrgilauda ruficollis (rufous-necked snowfinch)
KEGG pathway pruf00510
Organism: Pyrgilauda ruficollis (rufous-necked snowfinch) (Eukaryotes > Animals > Birds > Passeriformes)
The steps and any description are KEGG's general ones. This genome's genes are matched to them by orthology.
Class: Metabolism > Glycan biosynthesis and metabolism

N-glycans or asparagine-linked glycans are major constituents of glycoproteins in eukaryotes. N-glycans are covalently attached to asparagine with the consensus sequence of Asn-X-Ser/Thr by an N-glycosidic bond, GlcNAc b1- Asn. Biosynthesis of N-glycans begins on the cytoplasmic face of the ER membrane with the transferase reaction of UDP-GlcNAc and the lipid-like precursor P-Dol (dolichol phosphate) to generate GlcNAc a1- PP-Dol. After sequential addition of monosaccharides by ALG glycosyltransferases, the N-glycan precursor is attached by the OST (oligosaccharyltransferase) complex to the polypeptide chain that is being synthesized and translocated through the ER membrane. The protein-bound N-glycan precursor is subsequently trimmed, extended, and modified in the ER and Golgi by a complex series of reactions catalyzed by membrane-bound glycosidases and glycosyltransferases. N-glycans thus synthesized are classified into three types: high-mannose type, complex type, and hybrid type. Defects in N-glycan biosynthesis lead to a variety of human diseases known as congenital disorders of glycosylation.

[N-glycan precursor biosynthesis (module M00055, complete in this genome)]
1) Dolichyl phosphate => N-Acetyl-D-glucosaminyldiphosphodolichol. UDP-N-acetyl-alpha-D-glucosamine + Dolichyl phosphate <=> UMP + N-Acetyl-D-glucosaminyldiphosphodolichol (R05969, EC 2.7.8.15). Catalysed by UDP-N-acetylglucosamine--dolichyl-phosphate N-acetylglucosaminephosphotransferase: DPAGT1 (121348478).
2) N-Acetyl-D-glucosaminyldiphosphodolichol => N,N'-Chitobiosyldiphosphodolichol. UDP-N-acetyl-D-glucosamine + N-Acetyl-D-glucosaminyldiphosphodolichol <=> UDP + N,N'-Chitobiosyldiphosphodolichol (R05970, EC 2.4.1.141). Catalysed by beta-1,4-N-acetylglucosaminyltransferase: 121362823, 121362824; beta-1,4-N-acetylglucosaminyltransferase: ALG14 (121362178).
3) N,N'-Chitobiosyldiphosphodolichol => (GlcNAc)2 (Man)1 (PP-Dol)1. GDP-D-mannose + N,N'-Chitobiosyldiphosphodolichol <=> GDP + G00003 (R05972, EC 2.4.1.142). Catalysed by beta-1,4-mannosyltransferase: ALG1 (121350752).
4) (GlcNAc)2 (Man)1 (PP-Dol)1 => (GlcNAc)2 (Man)2 (PP-Dol)1. GDP-D-mannose + G00003 <=> GDP + G00004 (R05973, EC 2.4.1.132). Catalysed by alpha-1,3/alpha-1,6-mannosyltransferase: ALG2 (121358421).
5) (GlcNAc)2 (Man)2 (PP-Dol)1 => (GlcNAc)2 (Man)3 (PP-Dol)1. GDP-D-mannose + G00004 <=> GDP + G00005 (R06238, EC 2.4.1.257). Catalysed by alpha-1,3/alpha-1,6-mannosyltransferase: ALG2.
6) (GlcNAc)2 (Man)3 (PP-Dol)1 => (GlcNAc)2 (Man)4 (PP-Dol)1. G00005 + GDP-D-mannose <=> G10526 + GDP (R06127, EC 2.4.1.131). Catalysed by alpha-1,2-mannosyltransferase: ALG11 (121353330).
7) (GlcNAc)2 (Man)4 (PP-Dol)1 => (GlcNAc)2 (Man)5 (PP-Dol)1. G10526 + GDP-D-mannose <=> G00006 + GDP (R06128, EC 2.4.1.131). Catalysed by alpha-1,2-mannosyltransferase: ALG11.
8) (GlcNAc)2 (Man)5 (PP-Dol)1 => (GlcNAc)2 (Man)6 (PP-Dol)1. Dolichyl phosphate D-mannose + G00006 <=> Dolichyl phosphate + G10595 (R06258, EC 2.4.1.258). Catalysed by alpha-1,3-mannosyltransferase: ALG3 (121353862).
9) (GlcNAc)2 (Man)6 (PP-Dol)1 => (GlcNAc)2 (Man)7 (PP-Dol)1. Dolichyl phosphate D-mannose + G10595 <=> Dolichyl phosphate + G10596 (R06259, EC 2.4.1.259). Catalysed by alpha-1,2-mannosyltransferase: ALG9 (121355741).
10) (GlcNAc)2 (Man)7 (PP-Dol)1 => (GlcNAc)2 (Man)8 (PP-Dol)1. Dolichyl phosphate D-mannose + G10596 <=> Dolichyl phosphate + G10597 (R06260, EC 2.4.1.260). Catalysed by alpha-1,6-mannosyltransferase: ALG12 (121365725).
11) (GlcNAc)2 (Man)8 (PP-Dol)1 => (GlcNAc)2 (Man)9 (PP-Dol)1. Dolichyl phosphate D-mannose + G10597 <=> Dolichyl phosphate + G00007 (R06261, EC 2.4.1.261). Catalysed by alpha-1,2-mannosyltransferase: ALG9.
12) From the substrate of step 1: Dolichyl phosphate => Dolichyl beta-D-glucosyl phosphate. UDP-glucose + Dolichyl phosphate <=> UDP + Dolichyl beta-D-glucosyl phosphate (R01005, EC 2.4.1.117). Catalysed by dolichyl-phosphate beta-glucosyltransferase: ALG5 (121353300).
13) Dolichyl beta-D-glucosyl phosphate + (GlcNAc)2 (Man)9 (PP-Dol)1 => (Glc)1 (GlcNAc)2 (Man)9 (PP-Dol)1. Dolichyl D-glucosyl phosphate + G00007 <=> Dolichyl phosphate + G10598 (R06262, EC 2.4.1.267). Catalysed by alpha-1,3-glucosyltransferase: ALG6 (121362144).
14) (Glc)1 (GlcNAc)2 (Man)9 (PP-Dol)1 => (Glc)2 (GlcNAc)2 (Man)9 (PP-Dol)1. Dolichyl D-glucosyl phosphate + G10598 <=> Dolichyl phosphate + G10599 (R06263, EC 2.4.1.265). Catalysed by alpha-1,3-glucosyltransferase: ALG8 (121362298).
15) (Glc)2 (GlcNAc)2 (Man)9 (PP-Dol)1 => (Glc)3 (GlcNAc)2 (Man)9 (PP-Dol)1. Dolichyl D-glucosyl phosphate + G10599 <=> Dolichyl phosphate + G00008 (R06264, EC 2.4.1.256). Catalysed by alpha-1,2-glucosyltransferase: 121357383.

[N-glycan biosynthesis, complex type (module M00075, complete in this genome)]
1) (GlcNAc)3 (Man)5 (Asn)1 => (GlcNAc)3 (Man)3 (Asn)1. G00013 + 2 H2O <=> G00014 + 2 alpha-D-Mannose (R05984, EC 3.2.1.114). Catalysed by alpha-mannosidase II: MAN2A2 (121352247), MAN2A1 (121354031).
2) (GlcNAc)3 (Man)3 (Asn)1 => (GlcNAc)4 (Man)3 (Asn)1. UDP-N-acetyl-D-glucosamine + G00014 <=> UDP + G00015 (R05985, EC 2.4.1.143). Catalysed by alpha-1,6-mannosyl-glycoprotein beta-1,2-N-acetylglucosaminyltransferase: MGAT2 (121348721).
3) (GlcNAc)4 (Man)3 (Asn)1 => (GlcNAc)5 (Man)3 (Asn)1. UDP-N-acetyl-D-glucosamine + G00015 <=> UDP + G00019 (R05986, EC 2.4.1.144). Catalysed by beta-1,4-mannosyl-glycoprotein beta-1,4-N-acetylglucosaminyltransferase: MGAT3 (121361151).
4) From the product of step 2: (GlcNAc)4 (Man)3 (Asn)1 => (GlcNAc)5 (Man)3 (Asn)1. UDP-N-acetyl-D-glucosamine + G00015 <=> UDP + G00020 (R05987, EC 2.4.1.145). Catalysed by alpha-1,3-mannosylglycoprotein beta-1,4-N-acetylglucosaminyltransferase A/B: MGAT4D (121350444), MGAT4A (121354166), MGAT4B (121361393).
5) (GlcNAc)5 (Man)3 (Asn)1 => (GlcNAc)6 (Man)3 (Asn)1. UDP-N-acetyl-D-glucosamine + G00020 <=> UDP + G00021 (R05991, EC 2.4.1.155). Catalysed by alpha-1,3(6)-mannosylglycoprotein beta-1,6-N-acetyl-glucosaminyltransferase: MGAT5 (121356506); mannosyl alpha-1,6-glycoprotein beta-1,6-N-acetyl-glucosaminyltransferase, isozyme B: MGAT5B (121363853).
6) (GlcNAc)6 (Man)3 (Asn)1 => (GlcNAc)7 (Man)3 (Asn)1. UDP-N-acetyl-D-glucosamine + G00021 <=> UDP + G00022 (R05992, EC 2.4.1.201). Catalysed by alpha-1,3-mannosylglycoprotein beta-1,4-N-acetylglucosaminyltransferase C: MGAT4C (121357264), 121365391.
7) From the product of step 2: (GlcNAc)4 (Man)3 (Asn)1 => Core fucose. GDP-L-fucose + G00015 <=> GDP + Core fucose (R05988, EC 2.4.1.68). Catalysed by glycoprotein 6-alpha-L-fucosyltransferase: FUT8 (121349522).
8) Core fucose => (Gal)2 (GlcNAc)4 (LFuc)1 (Man)3 (Asn)1. 2 UDP-D-galactose + Core fucose <=> 2 UDP + G00017 (R05989, EC 2.4.1.38). Catalysed by beta-1,4-galactosyltransferase 1: B4GALT1 (121363773); beta-1,4-galactosyltransferase 2: B4GALT2 (121361933); beta-1,4-galactosyltransferase 3: 121351698, B4GALT3 (121361271).
9) (Gal)2 (GlcNAc)4 (LFuc)1 (Man)3 (Asn)1 => DS 3. 2 CMP-N-acetylneuraminate + G00017 <=> 2 CMP + DS 3 (R05990, EC 2.4.3.1). Catalysed by beta-galactoside alpha-2,6-sialyltransferase (sialyltransferase 1): ST6GAL1 (121364093).

[N-glycan precursor trimming (module M00073, complete in this genome)]
1) (Glc)3 (GlcNAc)2 (Man)9 (Asn)1 => (Glc)2 (GlcNAc)2 (Man)9 (Asn)1. H2O + G00009 <=> beta-D-Glucose + G00171 (R05979, EC 3.2.1.106). Catalysed by mannosyl-oligosaccharide glucosidase: MOGS (121364692).
2) (Glc)2 (GlcNAc)2 (Man)9 (Asn)1 => (Glc)1 (GlcNAc)2 (Man)9 (Asn)1. H2O + G00171 <=> D-Glucose + G00010 (R05980, EC 3.2.1.207). Catalysed by mannosyl-oligosaccharide alpha-1,3-glucosidase: 121365205.
3) (Glc)1 (GlcNAc)2 (Man)9 (Asn)1 => (GlcNAc)2 (Man)9 (Asn)1. H2O + G00010 <=> D-Glucose + G00011 (R05981, EC 3.2.1.207). Catalysed by mannosyl-oligosaccharide alpha-1,3-glucosidase: 121365205.
4) (GlcNAc)2 (Man)9 (Asn)1 => (GlcNAc)2 (Man)8 (Asn)1. H2O + G00011 <=> D-Mannose + G10694 (R06722, EC 3.2.1.209). Catalysed by endoplasmic reticulum Man9GlcNAc2 1,2-alpha-mannosidase: MAN1B1 (121357496).
5) (GlcNAc)2 (Man)8 (Asn)1 => (GlcNAc)2 (Man)5 (Asn)1. G10694 + 3 H2O <=> G00012 + 3 D-Mannose (R12479, EC 3.2.1.113). Catalysed by mannosyl-oligosaccharide alpha-1,2-mannosidase: MAN1C1 (121351198), MAN1A2 (121351549), MAN1A1 (121354978).

[Further reactions]
- (Glc)3 (GlcNAc)2 (Man)9 (PP-Dol)1 + Protein asparagine => Dolichyl diphosphate + (Glc)3 (GlcNAc)2 (Man)9 (Asn)1. Protein asparagine + G00008 <=> Dolichyl diphosphate + G00009 (R05976, EC 2.4.99.18). Catalysed by dolichyl-diphosphooligosaccharide---protein glycosyltransferase subunit 4: OST4 (121360663); dolichyl-diphosphooligosaccharide---protein glycosyltransferase: STT3B (121352908), STT3A (121360627); dolichyl-diphosphooligosaccharide---protein glycosyltransferase subunit 1 (ribophorin I): RPN1 (121351506); dolichyl-diphosphooligosaccharide---protein glycosyltransferase subunit 2 (ribophorin II): RPN2 (121359682); dolichyl-diphosphooligosaccharide---protein glycosyltransferase subunit DAD1/OST2: DAD1 (121351102); dolichyl-diphosphooligosaccharide---protein glycosyltransferase subunit DDOST/WBP1: DDOST (121351414); dolichyl-diphosphooligosaccharide---protein glycosyltransferase subunit MAGT1/TUSC3: TUSC3 (121361733), MAGT1 (121362855); oligosaccharyltransferase complex subunit OSTC: OSTC (121360331); transmembrane protein 258: TMEM258 (121355198); dolichyl-diphosphooligosaccharide--protein glycosyltransferase subunit KCP2: KRTCAP2 (121352158).
- Dolichol => Dolichyl phosphate. CTP + Dolichol <=> CDP + Dolichyl phosphate (R01018, EC 2.7.1.108). Catalysed by dolichol kinase: DOLK (121357658).
- GDP-mannose + Dolichyl phosphate => Dolichyl phosphate D-mannose. GDP-mannose + Dolichyl phosphate <=> GDP + Dolichyl phosphate D-mannose (R01009, EC 2.4.1.83). Catalysed by dolichol-phosphate mannosyltransferase: DPM1 (121359493); dolichol phosphate-mannose biosynthesis regulatory protein: DPM2 (121357599); dolichol-phosphate mannosyltransferase subunit 3: DPM3 (121352159).
- (GlcNAc)2 (Man)5 (Asn)1 => (GlcNAc)3 (Man)5 (Asn)1. UDP-N-acetyl-D-glucosamine + G00012 <=> UDP + G00013 (R05983, EC 2.4.1.101). Catalysed by alpha-1,3-mannosyl-glycoprotein beta-1,2-N-acetylglucosaminyltransferase: MGAT1 (121348644).
- Dolichyl diphosphate => Dolichyl phosphate. Dolichyl diphosphate + H2O <=> Dolichyl phosphate + Orthophosphate (R01004, EC 3.6.1.43). Catalysed by dolichyldiphosphatase: DOLPP1 (121357523).
- Polyprenol => Dolichol. Dolichol + NADP+ <=> Polyprenol + NADPH + H+ (R12299, EC 1.3.1.94). Catalysed by 3-oxo-5-alpha-steroid 4-dehydrogenase 3 / polyprenol reductase: SRD5A3 (121348803).
- Polyprenol => ditrans,polycis-Polyprenal. Polyprenol + NAD+ <=> ditrans,polycis-Polyprenal + NADH + H+ (R13402, EC 1.1.1.441). Catalysed by polyprenol dehydrogenase [NAD(P)H]: DHRSX (121354106).
- ditrans,polycis-Polyprenal => Dolichal. Dolichal + NADP+ <=> ditrans,polycis-Polyprenal + NADPH + H+ (R13444, EC 1.3.1.94). Catalysed by 3-oxo-5-alpha-steroid 4-dehydrogenase 3 / polyprenol reductase: SRD5A3.
- Dolichal => Dolichol. Dolichol + NADP+ <=> Dolichal + NADPH + H+ (R13403, EC 1.1.1.441). Catalysed by polyprenol dehydrogenase [NAD(P)H]: DHRSX.

[Interactions and regulation (reference wiring, genes placed by orthology)]
- MAN1B1 is linked to MAN1C1/MAN1A2/MAN1A1 (relation type not given).
- MAN1C1/MAN1A2/MAN1A1 is linked to MGAT1 (relation type not given).

[Other genes on the map]
- ST6GAL2 (121354112): beta-galactoside alpha-2,6-sialyltransferase 2 [K00779; EC 2.4.3.1]

[Compounds on the reference map, across all species]
GDP-mannose; Dolichyl phosphate; Dolichol; Dolichyl diphosphate; Dolichyl beta-D-glucosyl phosphate; Protein asparagine; Dolichyl phosphate D-mannose; Polyprenol; ditrans,polycis-Polyprenal; Dolichal; N-Acetyl-D-glucosaminyldiphosphodolichol; N,N'-Chitobiosyldiphosphodolichol; (GlcNAc)2 (Man)1 (PP-Dol)1; (GlcNAc)2 (Man)2 (PP-Dol)1; (GlcNAc)2 (Man)3 (PP-Dol)1; (GlcNAc)2 (Man)5 (PP-Dol)1; (GlcNAc)2 (Man)9 (PP-Dol)1; (Glc)3 (GlcNAc)2 (Man)9 (PP-Dol)1; (Glc)3 (GlcNAc)2 (Man)9 (Asn)1; (Glc)1 (GlcNAc)2 (Man)9 (Asn)1; (GlcNAc)2 (Man)9 (Asn)1; (GlcNAc)2 (Man)5 (Asn)1; (GlcNAc)3 (Man)5 (Asn)1; (GlcNAc)3 (Man)3 (Asn)1; (GlcNAc)4 (Man)3 (Asn)1; Core fucose; (Gal)2 (GlcNAc)4 (LFuc)1 (Man)3 (Asn)1; DS 3; (GlcNAc)5 (Man)3 (Asn)1; (GlcNAc)5 (Man)3 (Asn)1; (GlcNAc)6 (Man)3 (Asn)1; (GlcNAc)7 (Man)3 (Asn)1; (Glc)2 (GlcNAc)2 (Man)9 (Asn)1; (GlcNAc)2 (Man)4 (PP-Dol)1; (GlcNAc)2 (Man)6 (PP-Dol)1; (GlcNAc)2 (Man)7 (PP-Dol)1; (GlcNAc)2 (Man)8 (PP-Dol)1; (Glc)1 (GlcNAc)2 (Man)9 (PP-Dol)1; (Glc)2 (GlcNAc)2 (Man)9 (PP-Dol)1; (GlcNAc)2 (Man)8 (Asn)1

[Modules complete in this genome]
- N-glycan precursor biosynthesis (M00055)
- N-glycosylation by oligosaccharyltransferase (M00072)
- N-glycan precursor trimming (M00073)
- N-glycan biosynthesis, complex type (M00075)

[Related pathways]
- Fructose and mannose metabolism; Other glycan degradation; Various types of N-glycan biosynthesis; Mannose type O-glycan biosynthesis; Amino sugar and nucleotide sugar metabolism; Glycosaminoglycan biosynthesis - keratan sulfate; Glycosylphosphatidylinositol (GPI)-anchor biosynthesis; Terpenoid backbone biosynthesis
